Organism: Pocillopora damicornis. Proteins placed by automatic annotation (unreviewed entries).

Sub-pathway: GDP-L-fucose from GDP-alpha-D-mannose
Step 1 of 2: GDP-mannose 4,6-dehydratase (EC 4.2.1.47). Genes: pdam_00004669 (A0A3M6UCZ1)
  GDP-alpha-D-mannose = GDP-4-dehydro-alpha-D-rhamnose + H2O [RHEA:23820]

Not placed at a step:
Other members. Genes: pdam_00018646 (A0A3M6UDN1)

Pathway: GDP-L-fucose biosynthesis via de novo pathway (nucleotide-sugar biosynthesis) in Pocillopora damicornis.
